One subsystem of EMBL GEMs Jeotgalibaca dankookensis EX 07, a genome-scale metabolic model of Jeotgalibaca dankookensis EX 07: 6 reactions and 8 genes.
The model file names no subsystems; reactions are grouped by the subsystem or pathway that their identifiers have in BiGG, VMH, KEGG or MetaCyc, so a group may be only a fragment of its pathway.

1. Methylglyoxal synthase, EC 4.2.3.3
   Dihydroxyacetone phosphate → Methylglyoxal + Phosphate  (cytosol)
   Genes: WP_062469925.1 or WP_062471172.1 (can also be spontaneous)

2. Aldose reductase (methylglyoxal), EC 1.1.1.-
   H+ + Methylglyoxal + NADPH → Acetol + NADP+  (cytosol)
   Genes: WP_062468297.1 or WP_062470607.1

3. D-Lactaldehyde:NAD+ 1-oxidoreductase, EC 1.1.1.79
   H+ + Methylglyoxal + NADH → D-Lactaldehyde + NAD+  (cytosol)
   Genes: WP_062469742.1 or WP_062470112.1

4. Lacaldehyde reductase (R-propane-1,2-diol forming), EC 1.1.1.77
   H+ + D-Lactaldehyde + NADH ⇌ (R)-Propane-1,2-diol + NAD+  (cytosol)

5. Lactoylglutathione lyase, EC 4.4.1.5
   Reduced glutathione + Methylglyoxal → (R)-S-Lactoylglutathione  (cytosol)
   Genes: WP_062469035.1

6. Hydroxyacylglutathione hydrolase, EC 3.1.2.6
   H2O + (R)-S-Lactoylglutathione → Reduced glutathione + H+ + D-Lactate  (cytosol)
   Genes: WP_062471551.1

Genes: WP_062468297.1, WP_062470607.1, WP_062471551.1, WP_062469742.1, WP_062470112.1, WP_062469035.1, WP_062469925.1, WP_062471172.1

Subsystem: Methylglyoxal Metabolism